Biotin metabolism - Euzebya pacifica
KEGG pathway euz00780
Organism: Euzebya pacifica (Prokaryotes > Bacteria > Actinomycetota > Euzebya)
The steps and any description are KEGG's general ones. This genome's genes are matched to them by orthology.
Class: Metabolism > Metabolism of cofactors and vitamins

Reactions:
- Malonyl-[acp] methyl ester => 3-Ketoglutaryl-[acp] methyl ester. Malonyl-[acp] methyl ester + Malonyl-[acyl-carrier protein] <=> 3-Ketoglutaryl-[acp] methyl ester + CO2 + Acyl-carrier protein (R10115, EC 2.3.1.179). Catalysed by 3-oxoacyl-[acyl-carrier-protein] synthase II: DVS28_a2971.
- 3-Ketoglutaryl-[acp] methyl ester => 3-Hydroxyglutaryl-[acp] methyl ester. 3-Ketoglutaryl-[acp] methyl ester + NADPH + H+ <=> 3-Hydroxyglutaryl-[acp] methyl ester + NADP+ (R10116, EC 1.1.1.100). Catalysed by 3-oxoacyl-[acyl-carrier protein] reductase: DVS28_a0634, DVS28_a1374, DVS28_a2000, DVS28_a2015, DVS28_a2967, DVS28_a3803, DVS28_a4905.
- Glutaryl-[acp] methyl ester => 3-Ketopimeloyl-[acp] methyl ester. Glutaryl-[acp] methyl ester + Malonyl-[acyl-carrier protein] <=> 3-Ketopimeloyl-[acp] methyl ester + CO2 + Acyl-carrier protein (R10119, EC 2.3.1.179). Catalysed by 3-oxoacyl-[acyl-carrier-protein] synthase II: DVS28_a2971.
- 3-Ketopimeloyl-[acp] methyl ester => 3-Hydroxypimeloyl-[acp] methyl ester. 3-Ketopimeloyl-[acp] methyl ester + NADPH + H+ <=> 3-Hydroxypimeloyl-[acp] methyl ester + NADP+ (R10120, EC 1.1.1.100). Catalysed by 3-oxoacyl-[acyl-carrier protein] reductase: DVS28_a0634, DVS28_a1374, DVS28_a2000, DVS28_a2015, DVS28_a2967, DVS28_a3803, DVS28_a4905.
- 7,8-Diaminononanoate => Dethiobiotin. ATP + 7,8-Diaminononanoate + CO2 <=> ADP + Orthophosphate + Dethiobiotin (R03182, EC 6.3.3.3). Catalysed by dethiobiotin synthetase: DVS28_a0892.
- 8-Amino-7-(carboxyamino)nonanoate => Dethiobiotin. 8-Amino-7-(carboxyamino)nonanoate + ATP <=> Dethiobiotin + ADP + Orthophosphate (R12934, EC 6.3.3.3). Catalysed by dethiobiotin synthetase: DVS28_a0892.
- Biotin => Biotinyl-5'-AMP. ATP + Biotin <=> Diphosphate + Biotinyl-5'-AMP (R01074, EC 6.3.4.15). Catalysed by BirA family transcriptional regulator, biotin operon repressor / biotin---[acetyl-CoA-carboxylase] ligase: DVS28_a0926.
- Biotinyl-5'-AMP => Holo-[carboxylase]. Biotinyl-5'-AMP + Apo-[carboxylase] <=> AMP + Holo-[carboxylase] (R05145, EC 6.3.4.15). Catalysed by BirA family transcriptional regulator, biotin operon repressor / biotin---[acetyl-CoA-carboxylase] ligase: DVS28_a0926.
